Organism: Salix purpurea
Source: PlantRegMap
Method: promoter motif matches that lie in conserved elements or pass the FunTFBS conservation filter

Targets with a functional binding site (FunTFBS) (8):
SapurV1A.0729s0180 SapurV1A.1322s0010 SapurV1A.0169s0090 SapurV1A.0602s0070 SapurV1A.0001s2780 SapurV1A.2003s0070 SapurV1A.0093s0570 SapurV1A.0564s0060

Targets with a motif in a conserved element (77):
SapurV1A.0004s0040, SapurV1A.0619s0130, SapurV1A.0730s0170, SapurV1A.0123s0100, SapurV1A.0362s0220, SapurV1A.2621s0030, SapurV1A.0044s0250, SapurV1A.0776s0150, SapurV1A.0215s0240, SapurV1A.0445s0130, SapurV1A.0041s0530, SapurV1A.0205s0110, SapurV1A.1769s0040, SapurV1A.0224s0160, SapurV1A.0575s0100, SapurV1A.0389s0290, SapurV1A.0866s0110, SapurV1A.0546s0080, SapurV1A.2155s0020, SapurV1A.0795s0080, SapurV1A.0071s0610, SapurV1A.1808s0010, SapurV1A.0004s1010, SapurV1A.0729s0190, SapurV1A.0128s0430,
SapurV1A.0636s0040, SapurV1A.0001s0950, SapurV1A.0729s0200, SapurV1A.0925s0050, SapurV1A.2245s0020, SapurV1A.0012s0620, SapurV1A.0264s0270, SapurV1A.0206s0200, SapurV1A.0783s0050, SapurV1A.0973s0110, SapurV1A.0390s0150, SapurV1A.0001s2330, SapurV1A.0222s0210, SapurV1A.0045s0770, SapurV1A.0797s0130, SapurV1A.0184s0410, SapurV1A.0029s0430, SapurV1A.0801s0010, SapurV1A.1480s0030, SapurV1A.2925s0010, SapurV1A.0878s0020, SapurV1A.0034s0570, SapurV1A.0125s0540, SapurV1A.0182s0180, SapurV1A.1553s0020,
SapurV1A.0078s0420, SapurV1A.0005s1360, SapurV1A.0577s0150, SapurV1A.0746s0010, SapurV1A.0205s0230, SapurV1A.0010s0220, SapurV1A.0083s0510, SapurV1A.0365s0110, SapurV1A.0238s0080, SapurV1A.0352s0250, SapurV1A.0017s0910, SapurV1A.1110s0050, SapurV1A.0017s0900, SapurV1A.0783s0040, SapurV1A.0210s0030, SapurV1A.0060s0550, SapurV1A.2648s0020, SapurV1A.0124s0350, SapurV1A.0188s0170, SapurV1A.0361s0300, SapurV1A.3637s0010, SapurV1A.0558s0090, SapurV1A.0217s0140, SapurV1A.0088s0610, SapurV1A.0885s0010,
SapurV1A.0801s0020, SapurV1A.0578s0130

Regulon: SapurV1A.0546s0080 targets
